Organism: Bacteroides faecichinchillae. Proteins placed by automatic annotation (unreviewed entries).

Sub-pathway: isopentenyl diphosphate from 1-deoxy-D-xylulose 5-phosphate
Step 1 of 6: 1-deoxy-D-xylulose-5-phosphate reductoisomerase (EC 1.1.1.267). Genes: dxr (SAMN05444349_110135, A0A1M4YJZ8)
  2-C-methyl-D-erythritol 4-phosphate + NADP(+) = 1-deoxy-D-xylulose 5-phosphate + NADPH + H(+) [RHEA:13717]
Step 2 of 6: 2-C-methyl-D-erythritol 4-phosphate cytidylyltransferase (EC 2.7.7.60). Genes: ispD (SAMN05444349_11638, A0A1M5AR23)
  2-C-methyl-D-erythritol 4-phosphate + CTP + H(+) = 4-CDP-2-C-methyl-D-erythritol + diphosphate [RHEA:13429]
Step 3 of 6: 4-(cytidine 5'-diphospho)-2-C-methyl-D-erythritol kinase (EC 2.7.1.148). Genes: ispE (SAMN05444349_101132, A0A1M4SH92)
  4-CDP-2-C-methyl-D-erythritol + ATP = 4-CDP-2-C-methyl-D-erythritol 2-phosphate + ADP + H(+) [RHEA:18437]
Step 4 of 6: 2-C-methyl-D-erythritol 2,4-cyclodiphosphate synthase (EC 4.6.1.12). Genes: ispF (SAMN05444349_11666, A0A1M5ATU8)
  4-CDP-2-C-methyl-D-erythritol 2-phosphate = 2-C-methyl-D-erythritol 2,4-cyclic diphosphate + CMP [RHEA:23864]
Step 5 of 6: (E)-4-hydroxy-3-methylbut-2-enyl-diphosphate synthase (flavodoxin) (EC 1.17.7.3); (E)-4-hydroxy-3-methylbut-2-enyl-diphosphate synthase (ferredoxin) (EC 1.17.7.1). Genes: ispG (SAMN05444349_1234, A0A1M5C807)
  (2E)-4-hydroxy-3-methylbut-2-enyl diphosphate + oxidized [flavodoxin] + H2O + 2 H(+) = 2-C-methyl-D-erythritol 2,4-cyclic diphosphate + reduced [flavodoxin] [RHEA:43604]
  (2E)-4-hydroxy-3-methylbut-2-enyl diphosphate + 2 oxidized [2Fe-2S]-[ferredoxin] + H2O = 2-C-methyl-D-erythritol 2,4-cyclic diphosphate + 2 reduced [2Fe-2S]-[ferredoxin] + H(+) [RHEA:26119]
Step 6 of 6: 4-hydroxy-3-methylbut-2-enyl diphosphate reductase (EC 1.17.7.4). Genes: ispH (SAMN05444349_11089, A0A1M4YFE8)
  isopentenyl diphosphate + 2 oxidized [2Fe-2S]-[ferredoxin] + H2O = (2E)-4-hydroxy-3-methylbut-2-enyl diphosphate + 2 reduced [2Fe-2S]-[ferredoxin] + 2 H(+) [RHEA:24488]
  dimethylallyl diphosphate + 2 oxidized [2Fe-2S]-[ferredoxin] + H2O = (2E)-4-hydroxy-3-methylbut-2-enyl diphosphate + 2 reduced [2Fe-2S]-[ferredoxin] + 2 H(+) [RHEA:24825]

Pathway: isopentenyl diphosphate biosynthesis via DXP pathway (isoprenoid biosynthesis) in Bacteroides faecichinchillae.
